Organism: Nitrospira lenta. Proteins placed by automatic annotation (unreviewed entries).

Member: D-alanine--D-alanine ligase (EC 6.3.2.4). Genes: ddlB (NITLEN_10697, A0A330L1G0)
  2 D-alanine + ATP = D-alanyl-D-alanine + ADP + phosphate + H(+) [RHEA:11224]
Member: UDP-N-acetylmuramate dehydrogenase (EC 1.3.1.98). Genes: murB (NITLEN_10698, A0A330L3Z5)
  UDP-N-acetyl-alpha-D-muramate + NADP(+) = UDP-N-acetyl-3-O-(1-carboxyvinyl)-alpha-D-glucosamine + NADPH + H(+) [RHEA:12248]
Member: UDP-N-acetylmuramoyl-L-alanine--D-glutamate ligase (EC 6.3.2.9). Genes: murD (NITLEN_10702, A0A330L9M0)
  UDP-N-acetyl-alpha-D-muramoyl-L-alanine + D-glutamate + ATP = UDP-N-acetyl-alpha-D-muramoyl-L-alanyl-D-glutamate + ADP + phosphate + H(+) [RHEA:16429]
Member: UDP-N-acetylglucosamine 1-carboxyvinyltransferase (EC 2.5.1.7). Genes: murA (NITLEN_10518, A0A330L3I4)
  phosphoenolpyruvate + UDP-N-acetyl-alpha-D-glucosamine = UDP-N-acetyl-3-O-(1-carboxyvinyl)-alpha-D-glucosamine + phosphate [RHEA:18681]
Member: UDP-N-acetylmuramate--L-alanine ligase (EC 6.3.2.8). Genes: murC (NITLEN_10699, A0A330L332)
  UDP-N-acetyl-alpha-D-muramate + L-alanine + ATP = UDP-N-acetyl-alpha-D-muramoyl-L-alanine + ADP + phosphate + H(+) [RHEA:23372]
Member: UDP-N-acetylmuramoyl-L-alanyl-D-glutamate--2,6-diaminopimelate ligase (EC 6.3.2.13). Genes: murE (NITLEN_10705, A0A330L352)
  UDP-N-acetyl-alpha-D-muramoyl-L-alanyl-D-glutamate + meso-2,6-diaminopimelate + ATP = UDP-N-acetyl-alpha-D-muramoyl-L-alanyl-gamma-D-glutamyl-meso-2,6-diaminopimelate + ADP + phosphate + H(+) [RHEA:23676]
Member: peptidoglycan glycosyltransferase (EC 2.4.99.28). Genes: mrdB (NITLEN_10481, A0A330L0X3), mtgA (NITLEN_20302, A0A330L676)
  [GlcNAc-(1->4)-Mur2Ac(oyl-L-Ala-gamma-D-Glu-L-Lys-D-Ala-D-Ala)](n)-di-trans,octa-cis-undecaprenyl diphosphate + beta-D-GlcNAc-(1->4)-Mur2Ac(oyl-L-Ala-gamma-D-Glu-L-Lys-D-Ala-D-Ala)-di-trans,octa-cis-undecaprenyl diphosphate = [GlcNAc-(1->4)-Mur2Ac(oyl-L-Ala-gamma-D-Glu-L-Lys-D-Ala-D-Ala)](n+1)-di-trans,octa-cis-undecaprenyl diphosphate + di-trans,octa-cis-undecaprenyl diphosphate + H(+) [RHEA:23708]
Member: UDP-N-acetylmuramoyl-tripeptide--D-alanyl-D-alanine ligase (EC 6.3.2.10). Genes: murF (NITLEN_10704, A0A330L1I3)
  D-alanyl-D-alanine + UDP-N-acetyl-alpha-D-muramoyl-L-alanyl-gamma-D-glutamyl-meso-2,6-diaminopimelate + ATP = UDP-N-acetyl-alpha-D-muramoyl-L-alanyl-gamma-D-glutamyl-meso-2,6-diaminopimeloyl-D-alanyl-D-alanine + ADP + phosphate + H(+) [RHEA:28374]
Member: phospho-N-acetylmuramoyl-pentapeptide-transferase (EC 2.7.8.13). Genes: mraY (NITLEN_10703, A0A330L2Q6)
  UDP-N-acetyl-alpha-D-muramoyl-L-alanyl-gamma-D-glutamyl-meso-2,6-diaminopimeloyl-D-alanyl-D-alanine + di-trans,octa-cis-undecaprenyl phosphate = di-trans,octa-cis-undecaprenyl diphospho-N-acetyl-alpha-D-muramoyl-L-alanyl-D-glutamyl-meso-2,6-diaminopimeloyl-D-alanyl-D-alanine + UMP [RHEA:28386]
Member: undecaprenyldiphospho-muramoylpentapeptide beta-N-acetylglucosaminyltransferase (EC 2.4.1.227). Genes: murG (NITLEN_10700, A0A330L1V4)
  di-trans,octa-cis-undecaprenyl diphospho-N-acetyl-alpha-D-muramoyl-L-alanyl-D-glutamyl-meso-2,6-diaminopimeloyl-D-alanyl-D-alanine + UDP-N-acetyl-alpha-D-glucosamine = di-trans,octa-cis-undecaprenyl diphospho-[N-acetyl-alpha-D-glucosaminyl-(1->4)]-N-acetyl-alpha-D-muramoyl-L-alanyl-D-glutamyl-meso-2,6-diaminopimeloyl-D-alanyl-D-alanine + UDP + H(+) [RHEA:31227]
Other members. Genes: NITLEN_20023 (A0A330L3I1), mviN (NITLEN_20296, A0A330L5T9), NITLEN_20024 (A0A330L5X1)

Pathway: peptidoglycan biosynthesis (cell wall biogenesis) in Nitrospira lenta.
